NADH dehydrogenase in Rubripirellula lacrimiformis K22.7

Genome GCF_007741535.1 (Planctomycetota); 4 of 15 orthologous groups present.

- NuoM, NADH:ubiquinone oxidoreductase subunit 4 (chain M) (COG1008; EC 7.1.1.2): K227x_RS17375 (WP_145171448.1, 499 aa)
  a ubiquinone + NADH + 5 H(+)(in) = a ubiquinol + NAD(+) + 4 H(+)(out)
- NuoL, Membrane H+-translocase/NADH:ubiquinone oxidoreductase subunit 5 (chain L)/Multisubunit Na+/H+ antiporter, MnhA subunit (COG1009; EC 7.1.1.2): K227x_RS17380 (WP_145171450.1, 464 aa), K227x_RS19730 (WP_145178154.1, 510 aa), K227x_RS26770 (WP_246146319.1, 528 aa)
  a ubiquinone + NADH + 5 H(+)(in) = a ubiquinol + NAD(+) + 4 H(+)(out)
- NuoF, NADH:ubiquinone oxidoreductase, NADH-binding 51 kD subunit (chain F) (COG1894; EC 7.1.1.2): K227x_RS12025 (WP_145169723.1, 589 aa)
  a ubiquinone + NADH + 5 H(+)(in) = a ubiquinol + NAD(+) + 4 H(+)(out)
- NuoE, NADH:ubiquinone oxidoreductase 24 kD subunit (chain E) (COG1905; EC 7.1.1.2): K227x_RS12025 (WP_145169723.1, 589 aa)
  a ubiquinone + NADH + 5 H(+)(in) = a ubiquinol + NAD(+) + 4 H(+)(out)
Not found in this genome: NuoB (COG0377), NuoD (COG0649), NuoK (COG0713), NuoA (COG0838), NuoJ (COG0839), NuoC (COG0852), NuoH (COG1005), NuoN (COG1007), NuoG (COG1034), NuoI (COG1143), NDUFA12 (COG3761)
